# Amino sugar and nucleotide sugar metabolism - Collinsella aerofaciens
KEGG pathway caer00520
Organism: Collinsella aerofaciens (Prokaryotes > Bacteria > Actinomycetota > Collinsella)
The steps and any description are KEGG's general ones. This genome's genes are matched to them by orthology.
Class: Metabolism > Glycan biosynthesis and metabolism

UDP-MurNAc biosynthesis, Fru-6P => UDP-MurNAc (module M00995, complete in this genome)
(1) D-Fructose 6-phosphate => D-Glucosamine 6-phosphate. L-Glutamine + D-Fructose 6-phosphate <=> L-Glutamate + D-Glucosamine 6-phosphate (R00768, EC 2.6.1.16). Catalysed by glutamine---fructose-6-phosphate transaminase (isomerizing): glmS (CSV91_07335).
(2) D-Glucosamine 6-phosphate <=> alpha-D-Glucosamine 1-phosphate. alpha-D-Glucosamine 1-phosphate <=> D-Glucosamine 6-phosphate (R02060, EC 5.4.2.10). Catalysed by phosphoglucosamine mutase: CSV91_09615, glmM (CSV91_08985).
(3) alpha-D-Glucosamine 1-phosphate => N-Acetyl-alpha-D-glucosamine 1-phosphate. Acetyl-CoA + alpha-D-Glucosamine 1-phosphate <=> CoA + N-Acetyl-alpha-D-glucosamine 1-phosphate (R05332, EC 2.3.1.157). Catalysed by bifunctional UDP-N-acetylglucosamine pyrophosphorylase / glucosamine-1-phosphate N-acetyltransferase: glmU (CSV91_07920).
(4) N-Acetyl-alpha-D-glucosamine 1-phosphate => UDP-N-acetyl-alpha-D-glucosamine. UTP + N-Acetyl-alpha-D-glucosamine 1-phosphate <=> Diphosphate + UDP-N-acetyl-alpha-D-glucosamine (R00416, EC 2.7.7.23). Catalysed by bifunctional UDP-N-acetylglucosamine pyrophosphorylase / glucosamine-1-phosphate N-acetyltransferase: glmU.
(5) UDP-N-acetyl-alpha-D-glucosamine => UDP-N-acetyl-3-(1-carboxyvinyl)-D-glucosamine. Phosphoenolpyruvate + UDP-N-acetyl-alpha-D-glucosamine <=> UDP-N-acetyl-3-(1-carboxyvinyl)-D-glucosamine + Orthophosphate (R00660, EC 2.5.1.7). Catalysed by UDP-N-acetylglucosamine 1-carboxyvinyltransferase: murA (CSV91_06940).
(6) UDP-N-acetyl-3-(1-carboxyvinyl)-D-glucosamine => UDP-N-acetylmuramate. UDP-N-acetylmuramate + NAD+ <=> UDP-N-acetyl-3-(1-carboxyvinyl)-D-glucosamine + NADH + H+ (R03191, EC 1.3.1.98). Catalysed by UDP-N-acetylmuramate dehydrogenase: CSV91_06775, CSV91_01555. Alternatively: UDP-N-acetylmuramate + NADP+ <=> UDP-N-acetyl-3-(1-carboxyvinyl)-D-glucosamine + NADPH + H+ (R03192, EC 1.3.1.98). Catalysed by UDP-N-acetylmuramate dehydrogenase: CSV91_06775, CSV91_01555.

UDP-Glc biosynthesis, Glc => UDP-Glc (module M00549, complete in this genome)
(1) alpha-D-Glucose => alpha-D-Glucose 6-phosphate. ATP + alpha-D-Glucose <=> ADP + alpha-D-Glucose 6-phosphate (R01786, EC 2.7.1.2). Catalysed by glucokinase: CSV91_00855, CSV91_06435.
(2) alpha-D-Glucose 6-phosphate <=> D-Glucose 1-phosphate. D-Glucose 1-phosphate <=> alpha-D-Glucose 6-phosphate (R00959, EC 5.4.2.2). Catalysed by phosphoglucomutase: CSV91_07455.
(3) D-Glucose 1-phosphate <=> UDP-glucose. UTP + D-Glucose 1-phosphate <=> Diphosphate + UDP-glucose (R00289, EC 2.7.7.9). Catalysed by UTP--glucose-1-phosphate uridylyltransferase: CSV91_05340.

UDP-Gal biosynthesis, Gal => UDP-Gal (module M00554, complete in this genome)
(1) alpha-D-Galactose => alpha-D-Galactose 1-phosphate. ATP + alpha-D-Galactose <=> ADP + alpha-D-Galactose 1-phosphate (R01092, EC 2.7.1.6). Catalysed by galactokinase: CSV91_06150.
(2) alpha-D-Galactose 1-phosphate <=> UDP-alpha-D-galactose. UDP-glucose + alpha-D-Galactose 1-phosphate <=> D-Glucose 1-phosphate + UDP-alpha-D-galactose (R00955, EC 2.7.7.12). Catalysed by UDPglucose--hexose-1-phosphate uridylyltransferase: CSV91_06155.

UDP-Galf biosynthesis, UDP-Glc => UDP-Galf (module M01004, complete in this genome)
(1) UDP-glucose <=> UDP-alpha-D-galactose (R00291, EC 5.1.3.2). Catalysed by UDP-glucose 4-epimerase: galE (CSV91_06785).
(2) UDP-alpha-D-galactose <=> UDP-alpha-D-galactofuranose (R00505, EC 5.4.99.9). Catalysed by UDP-galactopyranose mutase: glf (CSV91_01425).

Further reactions
D-Fructose 6-phosphate <=> D-Mannose 6-phosphate. D-Mannose 6-phosphate <=> D-Fructose 6-phosphate (R00772, EC 5.3.1.8). Catalysed by mannose-6-phosphate isomerase: CSV91_06465.
D-Glucosamine 6-phosphate => D-Fructose 6-phosphate. D-Glucosamine 6-phosphate + H2O <=> D-Fructose 6-phosphate + Ammonia (R00765, EC 3.5.99.6). Catalysed by glucosamine-6-phosphate deaminase: nagB (CSV91_09625).
UDP-N-acetyl-alpha-D-glucosamine <=> UDP-N-acetyl-D-mannosamine (R00420, EC 5.1.3.14). Catalysed by UDP-N-acetylglucosamine 2-epimerase (non-hydrolysing): CSV91_02885.
N-Acetyl-D-mannosamine 6-phosphate <=> N-Acetyl-D-glucosamine 6-phosphate. N-Acetyl-D-glucosamine 6-phosphate <=> N-Acetyl-D-mannosamine 6-phosphate (R02087, EC 5.1.3.9). Catalysed by N-acylglucosamine-6-phosphate 2-epimerase: CSV91_00860.
N-Acetyl-D-glucosamine 6-phosphate => D-Glucosamine 6-phosphate. N-Acetyl-D-glucosamine 6-phosphate + H2O <=> D-Glucosamine 6-phosphate + Acetate (R02059, EC 3.5.1.25). Catalysed by N-acetylglucosamine-6-phosphate deacetylase: nagA (CSV91_06255), nagA (CSV91_06305).
N-Acetyl-D-glucosamine => N-Acetyl-D-glucosamine 6-phosphate. Protein N(pi)-phospho-L-histidine + N-Acetyl-D-glucosamine <=> Protein histidine + N-Acetyl-D-glucosamine 6-phosphate (R05199, EC 2.7.1.193). Catalysed by sugar PTS system EIIA component: CSV91_04555, CSV91_05390.
N-Acetylmuramic acid 6-phosphate <=> N-Acetyl-D-glucosamine 6-phosphate. (R)-Lactate + N-Acetyl-D-glucosamine 6-phosphate <=> N-Acetylmuramic acid 6-phosphate + H2O (R08555, EC 4.2.1.126). Catalysed by N-acetylmuramic acid 6-phosphate etherase: murQ (CSV91_04780).
N-Acetylmuramate => N-Acetylmuramic acid 6-phosphate. N-Acetylmuramate + Protein N(pi)-phospho-L-histidine <=> N-Acetylmuramic acid 6-phosphate + Protein histidine (R08559, EC 2.7.1.192). Catalysed by sugar PTS system EIIA component: CSV91_04555, CSV91_05390.
alpha-D-Glucose 6-phosphate <=> beta-D-Fructose 6-phosphate (R02740, EC 5.3.1.9). Catalysed by glucose-6-phosphate isomerase: CSV91_01180.
alpha-D-Glucose 6-phosphate <=> D-Fructose 6-phosphate (R13199, EC 5.3.1.9). Catalysed by glucose-6-phosphate isomerase: CSV91_01180.
D-Glucose 1-phosphate <=> ADP-glucose. ATP + D-Glucose 1-phosphate <=> Diphosphate + ADP-glucose (R00948, EC 2.7.7.27). Catalysed by glucose-1-phosphate adenylyltransferase: glgD (CSV91_02805), CSV91_02810.
UDP-L-arabinose <=> UDP-L-arabinofuranose (R09009, EC 5.4.99.9). Catalysed by UDP-galactopyranose mutase: glf.
D-Mannose => D-Mannose 6-phosphate. Protein N(pi)-phospho-L-histidine + D-Mannose <=> Protein histidine + D-Mannose 6-phosphate (R02630, EC 2.7.1.191). Catalysed by mannose PTS system EIIAB component: CSV91_08800, CSV91_08540; mannose PTS system EIIC component: CSV91_08545, CSV91_06285; mannose PTS system EIID component: CSV91_08550, CSV91_06280.
D-Fructose => D-Fructose 6-phosphate. ATP + D-Fructose <=> ADP + D-Fructose 6-phosphate (R00760, EC 2.7.1.4). Catalysed by fructokinase: CSV91_03945.
D-Glucose => alpha-D-Glucose 6-phosphate. Protein N(pi)-phospho-L-histidine + D-Glucose <=> Protein histidine + alpha-D-Glucose 6-phosphate (R02738, EC 2.7.1.199). Catalysed by sugar PTS system EIIA component: CSV91_04555, CSV91_05390; maltose/glucose PTS system EIICB component: CSV91_04545.

Modules complete in this genome
UDP-Glc biosynthesis, Glc => UDP-Glc (M00549)
UDP-Gal biosynthesis, Gal => UDP-Gal (M00554)
UDP-GlcNAc biosynthesis, prokaryotes, Fru-6P => UDP-GlcNAc (M00909)
UDP-MurNAc biosynthesis, Fru-6P => UDP-MurNAc (M00995)
UDP-Galf biosynthesis, UDP-Glc => UDP-Galf (M01004)
